Multi-process regulation > phosphatidylinositol and inositol phosphate system > biosynthesis > inositol phosphate kinase activities > inositol pentakisphosphate kinase (IPK1)
Anthoceros agrestis, MapMan bin assignment (PLAZA 5.0)

Identifier: 27.5.1.5.1
Parent bin: Multi-process regulation > phosphatidylinositol and inositol phosphate system > biosynthesis > inositol phosphate kinase activities

Genes assigned to this bin (1):
- AagrBONN_evm.TU.Sc2ySwM_362.197
